# snap_masked-scaffold11766-abinit-gene-0.8 targets (part 1 of 2)

Organism: Eragrostis tef
Source: PlantRegMap
Method: promoter scan with the factor's binding motif, no further support

Genes with the motif in their promoter (882):
augustus_masked-scaffold10284-abinit-gene-0.13, augustus_masked-scaffold10284-abinit-gene-0.2, augustus_masked-scaffold10498-abinit-gene-0.1, augustus_masked-scaffold1080-abinit-gene-0.4, augustus_masked-scaffold10818-abinit-gene-1.2, augustus_masked-scaffold1098-abinit-gene-3.6, augustus_masked-scaffold11270-abinit-gene-0.6, augustus_masked-scaffold1153-abinit-gene-1.0, augustus_masked-scaffold1173-abinit-gene-0.7, augustus_masked-scaffold1219-abinit-gene-1.11, augustus_masked-scaffold12487-abinit-gene-0.2, augustus_masked-scaffold12748-abinit-gene-0.2, augustus_masked-scaffold1302-abinit-gene-0.4, augustus_masked-scaffold1302-abinit-gene-2.4, augustus_masked-scaffold1366-abinit-gene-0.0, augustus_masked-scaffold13697-abinit-gene-0.0, augustus_masked-scaffold1494-abinit-gene-0.5, augustus_masked-scaffold1585-abinit-gene-1.5, augustus_masked-scaffold1586-abinit-gene-0.8, augustus_masked-scaffold16025-abinit-gene-0.4, augustus_masked-scaffold1697-abinit-gene-2.7, augustus_masked-scaffold1768-abinit-gene-0.5, augustus_masked-scaffold1813-abinit-gene-2.9, augustus_masked-scaffold1866-abinit-gene-0.9, augustus_masked-scaffold1931-abinit-gene-1.3,
augustus_masked-scaffold1931-abinit-gene-1.4, augustus_masked-scaffold19744-abinit-gene-0.0, augustus_masked-scaffold20126-abinit-gene-0.4, augustus_masked-scaffold2031-abinit-gene-0.5, augustus_masked-scaffold20444-abinit-gene-0.0, augustus_masked-scaffold2045-abinit-gene-2.11, augustus_masked-scaffold2156-abinit-gene-1.0, augustus_masked-scaffold2197-abinit-gene-0.0, augustus_masked-scaffold22241-abinit-gene-0.0, augustus_masked-scaffold2267-abinit-gene-1.0, augustus_masked-scaffold2345-abinit-gene-2.1, augustus_masked-scaffold2360-abinit-gene-1.15, augustus_masked-scaffold2401-abinit-gene-0.1, augustus_masked-scaffold2403-abinit-gene-0.3, augustus_masked-scaffold2422-abinit-gene-1.6, augustus_masked-scaffold2447-abinit-gene-0.9, augustus_masked-scaffold2525-abinit-gene-0.0, augustus_masked-scaffold2600-abinit-gene-1.2, augustus_masked-scaffold2779-abinit-gene-0.8, augustus_masked-scaffold2894-abinit-gene-0.9, augustus_masked-scaffold2910-abinit-gene-2.5, augustus_masked-scaffold30-abinit-gene-0.9, augustus_masked-scaffold3092-abinit-gene-0.4, augustus_masked-scaffold3181-abinit-gene-0.18, augustus_masked-scaffold3223-abinit-gene-1.0,
augustus_masked-scaffold324-abinit-gene-2.6, augustus_masked-scaffold3334-abinit-gene-1.8, augustus_masked-scaffold3453-abinit-gene-0.9, augustus_masked-scaffold354-abinit-gene-0.4, augustus_masked-scaffold3560-abinit-gene-1.7, augustus_masked-scaffold3591-abinit-gene-1.4, augustus_masked-scaffold3652-abinit-gene-0.6, augustus_masked-scaffold3741-abinit-gene-0.5, augustus_masked-scaffold3830-abinit-gene-0.6, augustus_masked-scaffold3854-abinit-gene-0.4, augustus_masked-scaffold3858-abinit-gene-0.6, augustus_masked-scaffold3896-abinit-gene-0.6, augustus_masked-scaffold4071-abinit-gene-0.2, augustus_masked-scaffold4152-abinit-gene-1.4, augustus_masked-scaffold4156-abinit-gene-0.1, augustus_masked-scaffold4253-abinit-gene-0.9, augustus_masked-scaffold4470-abinit-gene-0.8, augustus_masked-scaffold4591-abinit-gene-0.0, augustus_masked-scaffold4853-abinit-gene-0.0, augustus_masked-scaffold4868-abinit-gene-0.1, augustus_masked-scaffold4940-abinit-gene-0.6, augustus_masked-scaffold5062-abinit-gene-2.10, augustus_masked-scaffold5089-abinit-gene-1.7, augustus_masked-scaffold5208-abinit-gene-0.2, augustus_masked-scaffold5345-abinit-gene-1.7,
augustus_masked-scaffold5668-abinit-gene-0.3, augustus_masked-scaffold572-abinit-gene-1.10, augustus_masked-scaffold5816-abinit-gene-0.0, augustus_masked-scaffold5820-abinit-gene-0.4, augustus_masked-scaffold6039-abinit-gene-1.4, augustus_masked-scaffold6417-abinit-gene-0.2, augustus_masked-scaffold6518-abinit-gene-0.10, augustus_masked-scaffold6680-abinit-gene-0.4, augustus_masked-scaffold6858-abinit-gene-0.2, augustus_masked-scaffold7196-abinit-gene-0.3, augustus_masked-scaffold7357-abinit-gene-0.7, augustus_masked-scaffold7400-abinit-gene-0.2, augustus_masked-scaffold776-abinit-gene-0.3, augustus_masked-scaffold8800-abinit-gene-0.2, augustus_masked-scaffold8814-abinit-gene-0.5, augustus_masked-scaffold8935-abinit-gene-0.0, augustus_masked-scaffold942-abinit-gene-1.8, augustus_masked-scaffold9896-abinit-gene-0.6, maker-scaffold100-snap-gene-1.60, maker-scaffold1017-snap-gene-0.26, maker-scaffold1023-snap-gene-0.44, maker-scaffold10243-snap-gene-0.20, maker-scaffold1028-augustus-gene-0.33, maker-scaffold1037-augustus-gene-0.28, maker-scaffold10391-augustus-gene-0.15,
maker-scaffold10440-augustus-gene-0.8, maker-scaffold10440-augustus-gene-0.9, maker-scaffold105-augustus-gene-5.64, maker-scaffold105-snap-gene-0.36, maker-scaffold1050-snap-gene-0.50, maker-scaffold1054-snap-gene-0.35, maker-scaffold1058-augustus-gene-0.7, maker-scaffold10611-snap-gene-0.41, maker-scaffold10630-augustus-gene-0.36, maker-scaffold1067-snap-gene-1.47, maker-scaffold1069-augustus-gene-1.26, maker-scaffold1069-augustus-gene-1.28, maker-scaffold10747-augustus-gene-0.20, maker-scaffold10865-augustus-gene-0.55, maker-scaffold10895-snap-gene-0.11, maker-scaffold109-snap-gene-0.38, maker-scaffold1092-snap-gene-0.34, maker-scaffold10974-snap-gene-0.27, maker-scaffold11-snap-gene-0.17, maker-scaffold11-snap-gene-0.19, maker-scaffold11011-snap-gene-0.50, maker-scaffold1104-augustus-gene-0.35, maker-scaffold1106-snap-gene-0.15, maker-scaffold11078-snap-gene-0.31, maker-scaffold11110-snap-gene-0.30,
maker-scaffold11114-augustus-gene-0.51, maker-scaffold1116-snap-gene-0.50, maker-scaffold1118-augustus-gene-0.37, maker-scaffold11219-augustus-gene-0.10, maker-scaffold1135-snap-gene-0.50, maker-scaffold1147-snap-gene-1.20, maker-scaffold1152-augustus-gene-1.34, maker-scaffold1153-augustus-gene-1.30, maker-scaffold11535-augustus-gene-0.13, maker-scaffold1155-augustus-gene-2.10, maker-scaffold11567-augustus-gene-0.10, maker-scaffold116-augustus-gene-0.39, maker-scaffold1160-snap-gene-0.11, maker-scaffold11835-augustus-gene-0.31, maker-scaffold119-augustus-gene-2.34, maker-scaffold1214-augustus-gene-1.23, maker-scaffold12157-snap-gene-0.19, maker-scaffold12244-augustus-gene-0.14, maker-scaffold12260-snap-gene-0.5, maker-scaffold12350-snap-gene-0.9, maker-scaffold1238-augustus-gene-0.27, maker-scaffold1239-snap-gene-1.20, maker-scaffold1256-snap-gene-1.53, maker-scaffold12593-snap-gene-0.27, maker-scaffold126-augustus-gene-0.27,
maker-scaffold12603-snap-gene-0.13, maker-scaffold1262-augustus-gene-0.17, maker-scaffold12621-augustus-gene-0.9, maker-scaffold12681-snap-gene-0.7, maker-scaffold127-snap-gene-0.20, maker-scaffold12700-augustus-gene-0.15, maker-scaffold1280-snap-gene-0.43, maker-scaffold1283-augustus-gene-0.27, maker-scaffold12872-augustus-gene-0.20, maker-scaffold1292-snap-gene-1.52, maker-scaffold1293-augustus-gene-1.30, maker-scaffold13024-augustus-gene-0.4, maker-scaffold1304-augustus-gene-0.33, maker-scaffold1305-augustus-gene-0.35, maker-scaffold131-snap-gene-0.28, maker-scaffold1314-snap-gene-3.53, maker-scaffold1316-snap-gene-1.50, maker-scaffold1322-augustus-gene-0.43, maker-scaffold13241-augustus-gene-0.23, maker-scaffold1327-snap-gene-3.44, maker-scaffold13276-augustus-gene-0.4, maker-scaffold13415-augustus-gene-0.9, maker-scaffold13425-snap-gene-0.15, maker-scaffold1345-augustus-gene-0.44, maker-scaffold1346-augustus-gene-2.41,
maker-scaffold1350-augustus-gene-0.16, maker-scaffold1356-augustus-gene-0.26, maker-scaffold1358-augustus-gene-0.27, maker-scaffold136-augustus-gene-1.10, maker-scaffold1362-snap-gene-0.49, maker-scaffold13660-snap-gene-0.9, maker-scaffold13677-augustus-gene-0.4, maker-scaffold1373-snap-gene-0.21, maker-scaffold13740-snap-gene-0.20, maker-scaffold1376-augustus-gene-1.35, maker-scaffold13801-augustus-gene-0.5, maker-scaffold13836-augustus-gene-0.3, maker-scaffold13894-snap-gene-0.16, maker-scaffold1407-snap-gene-0.34, maker-scaffold14142-snap-gene-0.33, maker-scaffold14194-augustus-gene-0.8, maker-scaffold1430-augustus-gene-0.33, maker-scaffold14327-snap-gene-0.0, maker-scaffold14396-snap-gene-0.28, maker-scaffold145-augustus-gene-0.8, maker-scaffold1468-augustus-gene-0.33, maker-scaffold1471-snap-gene-0.29, maker-scaffold149-augustus-gene-0.30, maker-scaffold149-augustus-gene-2.26, maker-scaffold1490-augustus-gene-0.30,
maker-scaffold14940-snap-gene-0.7, maker-scaffold14988-snap-gene-0.25, maker-scaffold1510-augustus-gene-0.30, maker-scaffold1515-augustus-gene-0.29, maker-scaffold1535-snap-gene-1.54, maker-scaffold1536-snap-gene-3.43, maker-scaffold1538-snap-gene-0.33, maker-scaffold1543-snap-gene-0.49, maker-scaffold15486-augustus-gene-0.5, maker-scaffold155-snap-gene-1.20, maker-scaffold1561-snap-gene-0.40, maker-scaffold15791-augustus-gene-0.8, maker-scaffold1585-snap-gene-2.14, maker-scaffold159-snap-gene-1.65, maker-scaffold159-snap-gene-2.33, maker-scaffold1595-augustus-gene-3.9, maker-scaffold1605-snap-gene-1.53, maker-scaffold1614-augustus-gene-1.34, maker-scaffold1621-snap-gene-1.42, maker-scaffold165-snap-gene-1.43, maker-scaffold16673-snap-gene-0.3, maker-scaffold1669-snap-gene-3.43, maker-scaffold1669-snap-gene-3.48, maker-scaffold1677-snap-gene-0.20, maker-scaffold1683-snap-gene-1.20,
maker-scaffold171-snap-gene-1.61, maker-scaffold1710-snap-gene-1.52, maker-scaffold1720-snap-gene-0.40, maker-scaffold1721-snap-gene-0.9, maker-scaffold1743-augustus-gene-1.28, maker-scaffold1750-augustus-gene-0.37, maker-scaffold1762-snap-gene-0.42, maker-scaffold1767-augustus-gene-1.31, maker-scaffold17692-snap-gene-0.17, maker-scaffold1787-snap-gene-1.11, maker-scaffold1794-snap-gene-1.44, maker-scaffold1823-augustus-gene-1.22, maker-scaffold1846-augustus-gene-0.44, maker-scaffold1846-snap-gene-0.54, maker-scaffold1849-snap-gene-0.42, maker-scaffold18595-snap-gene-0.10, maker-scaffold1862-snap-gene-0.9, maker-scaffold1867-augustus-gene-0.31, maker-scaffold187-augustus-gene-0.22, maker-scaffold18752-augustus-gene-0.9, maker-scaffold1876-snap-gene-1.14, maker-scaffold1882-augustus-gene-2.29, maker-scaffold1892-augustus-gene-1.25, maker-scaffold1894-snap-gene-1.46, maker-scaffold1898-augustus-gene-0.36,
maker-scaffold1909-augustus-gene-0.22, maker-scaffold19279-augustus-gene-0.11, maker-scaffold19279-snap-gene-0.14, maker-scaffold19356-augustus-gene-0.3, maker-scaffold19448-snap-gene-0.3, maker-scaffold1945-augustus-gene-1.32, maker-scaffold1973-augustus-gene-0.34, maker-scaffold1984-augustus-gene-0.34, maker-scaffold1993-augustus-gene-0.32, maker-scaffold20-augustus-gene-2.31, maker-scaffold2021-augustus-gene-0.31, maker-scaffold2021-snap-gene-0.36, maker-scaffold203-snap-gene-1.35, maker-scaffold203-snap-gene-1.40, maker-scaffold2031-snap-gene-0.41, maker-scaffold2037-snap-gene-0.44, maker-scaffold2045-augustus-gene-1.30, maker-scaffold2045-augustus-gene-3.54, maker-scaffold2045-snap-gene-3.62, maker-scaffold2063-snap-gene-1.35, maker-scaffold2067-augustus-gene-1.27, maker-scaffold2071-snap-gene-2.43, maker-scaffold2093-snap-gene-2.26, maker-scaffold2104-augustus-gene-0.24, maker-scaffold2112-snap-gene-0.35,
maker-scaffold2112-snap-gene-3.29, maker-scaffold2118-augustus-gene-0.24, maker-scaffold2130-augustus-gene-0.24, maker-scaffold2131-augustus-gene-0.19, maker-scaffold215-snap-gene-0.17, maker-scaffold218-augustus-gene-0.16, maker-scaffold219-augustus-gene-1.33, maker-scaffold2192-augustus-gene-2.21, maker-scaffold2205-snap-gene-1.46, maker-scaffold2217-augustus-gene-0.35, maker-scaffold2217-snap-gene-0.37, maker-scaffold2221-augustus-gene-0.7, maker-scaffold2238-snap-gene-0.20, maker-scaffold2256-snap-gene-0.35, maker-scaffold226-snap-gene-0.41, maker-scaffold2261-augustus-gene-1.41, maker-scaffold2277-snap-gene-0.34, maker-scaffold2307-augustus-gene-1.36, maker-scaffold2307-augustus-gene-1.38, maker-scaffold2307-augustus-gene-1.39, maker-scaffold2309-snap-gene-0.12, maker-scaffold2319-snap-gene-0.35, maker-scaffold2360-augustus-gene-0.48, maker-scaffold2368-augustus-gene-1.44, maker-scaffold2370-snap-gene-0.15,
maker-scaffold2372-augustus-gene-1.39, maker-scaffold2400-augustus-gene-0.34, maker-scaffold243-augustus-gene-0.31, maker-scaffold2443-augustus-gene-0.36, maker-scaffold2443-snap-gene-4.41, maker-scaffold2444-augustus-gene-1.35, maker-scaffold2447-augustus-gene-0.37, maker-scaffold2460-augustus-gene-0.25, maker-scaffold2464-augustus-gene-0.33, maker-scaffold2466-snap-gene-1.44, maker-scaffold2491-augustus-gene-0.35, maker-scaffold252-augustus-gene-0.33, maker-scaffold2533-augustus-gene-1.35, maker-scaffold2550-snap-gene-0.45, maker-scaffold2560-snap-gene-0.7, maker-scaffold2565-augustus-gene-0.39, maker-scaffold257-augustus-gene-0.21, maker-scaffold2575-snap-gene-0.30, maker-scaffold2595-snap-gene-0.27, maker-scaffold2606-snap-gene-0.36, maker-scaffold2617-snap-gene-0.60, maker-scaffold2628-snap-gene-2.21, maker-scaffold2630-augustus-gene-0.8, maker-scaffold2638-snap-gene-1.45, maker-scaffold2655-augustus-gene-1.38,
maker-scaffold2657-augustus-gene-0.4, maker-scaffold2660-augustus-gene-0.23, maker-scaffold2662-snap-gene-2.38, maker-scaffold2676-snap-gene-0.60, maker-scaffold2700-augustus-gene-1.14, maker-scaffold2703-augustus-gene-1.38, maker-scaffold2705-augustus-gene-1.26, maker-scaffold2707-snap-gene-0.30, maker-scaffold271-augustus-gene-2.51, maker-scaffold271-snap-gene-2.57, maker-scaffold2730-snap-gene-0.36, maker-scaffold2735-augustus-gene-0.25, maker-scaffold2737-snap-gene-2.16, maker-scaffold2756-augustus-gene-0.44, maker-scaffold2782-augustus-gene-2.31, maker-scaffold2786-augustus-gene-0.28, maker-scaffold2786-augustus-gene-0.30, maker-scaffold2786-snap-gene-0.38, maker-scaffold2787-snap-gene-1.49, maker-scaffold2804-snap-gene-1.23, maker-scaffold2810-augustus-gene-0.17, maker-scaffold2815-snap-gene-0.33, maker-scaffold282-snap-gene-1.43, maker-scaffold2863-augustus-gene-0.40, maker-scaffold2871-snap-gene-2.55,
maker-scaffold2876-augustus-gene-1.28, maker-scaffold288-augustus-gene-0.32, maker-scaffold2890-snap-gene-0.32, maker-scaffold2891-augustus-gene-1.26, maker-scaffold2894-snap-gene-0.31, maker-scaffold29-augustus-gene-0.32, maker-scaffold2906-snap-gene-0.45, maker-scaffold2910-augustus-gene-1.42, maker-scaffold2913-augustus-gene-1.36, maker-scaffold2914-snap-gene-1.58, maker-scaffold2923-augustus-gene-1.39, maker-scaffold2923-snap-gene-0.32, maker-scaffold2923-snap-gene-1.43, maker-scaffold2933-snap-gene-0.34, maker-scaffold2936-augustus-gene-1.36, maker-scaffold2966-augustus-gene-0.33, maker-scaffold2968-augustus-gene-0.28, maker-scaffold2972-augustus-gene-0.22, maker-scaffold3-snap-gene-0.39, maker-scaffold3035-augustus-gene-0.16, maker-scaffold3042-snap-gene-0.43, maker-scaffold3048-augustus-gene-0.31, maker-scaffold3061-augustus-gene-0.28, maker-scaffold3073-snap-gene-0.51, maker-scaffold3078-snap-gene-1.27,
maker-scaffold3091-augustus-gene-2.29, maker-scaffold3102-augustus-gene-1.30, maker-scaffold3102-augustus-gene-1.34, maker-scaffold3116-augustus-gene-0.30, maker-scaffold3116-snap-gene-1.62, maker-scaffold3123-augustus-gene-0.24, maker-scaffold3123-augustus-gene-1.27, maker-scaffold3126-snap-gene-1.16, maker-scaffold313-augustus-gene-1.22, maker-scaffold3133-augustus-gene-0.19, maker-scaffold3134-augustus-gene-0.29, maker-scaffold3141-augustus-gene-1.20, maker-scaffold3142-augustus-gene-0.16, maker-scaffold3159-snap-gene-2.26, maker-scaffold317-snap-gene-0.35, maker-scaffold3174-snap-gene-0.47, maker-scaffold3190-augustus-gene-0.24, maker-scaffold3203-snap-gene-2.56, maker-scaffold321-augustus-gene-1.34, maker-scaffold3210-augustus-gene-0.27, maker-scaffold3213-snap-gene-0.28, maker-scaffold3223-augustus-gene-0.29, maker-scaffold3227-augustus-gene-0.31, maker-scaffold3255-snap-gene-0.50, maker-scaffold326-augustus-gene-1.47,
maker-scaffold3266-augustus-gene-0.38, maker-scaffold3267-augustus-gene-1.24, maker-scaffold3267-snap-gene-0.34, maker-scaffold3267-snap-gene-1.33, maker-scaffold3267-snap-gene-2.49, maker-scaffold3272-augustus-gene-1.31, maker-scaffold3283-augustus-gene-0.47, maker-scaffold3286-snap-gene-0.38, maker-scaffold3289-augustus-gene-0.24, maker-scaffold3294-augustus-gene-0.29, maker-scaffold3305-snap-gene-0.25, maker-scaffold3333-snap-gene-0.58, maker-scaffold334-augustus-gene-0.23, maker-scaffold3344-snap-gene-0.43, maker-scaffold3379-snap-gene-0.34, maker-scaffold3382-augustus-gene-0.23, maker-scaffold3387-snap-gene-0.48, maker-scaffold3412-augustus-gene-2.35, maker-scaffold3427-augustus-gene-0.19, maker-scaffold3429-augustus-gene-0.28, maker-scaffold3446-augustus-gene-0.30, maker-scaffold3494-snap-gene-0.24, maker-scaffold352-snap-gene-0.35, maker-scaffold3541-augustus-gene-1.47, maker-scaffold3542-augustus-gene-0.19,
maker-scaffold3548-augustus-gene-3.51, maker-scaffold3548-snap-gene-0.49, maker-scaffold3550-augustus-gene-0.29, maker-scaffold356-augustus-gene-0.31, maker-scaffold3575-augustus-gene-0.34, maker-scaffold3579-snap-gene-1.30, maker-scaffold3591-snap-gene-1.44, maker-scaffold3602-augustus-gene-0.32, maker-scaffold3624-snap-gene-0.49, maker-scaffold3626-snap-gene-0.48, maker-scaffold364-snap-gene-1.40, maker-scaffold3674-augustus-gene-1.31, maker-scaffold3677-augustus-gene-0.27, maker-scaffold3677-augustus-gene-0.28, maker-scaffold3685-augustus-gene-1.43, maker-scaffold3685-snap-gene-2.13, maker-scaffold3685-snap-gene-2.14, maker-scaffold3711-augustus-gene-1.12, maker-scaffold3712-snap-gene-2.38, maker-scaffold372-augustus-gene-1.36, maker-scaffold372-snap-gene-2.40, maker-scaffold3739-augustus-gene-0.33, maker-scaffold3739-augustus-gene-1.33, maker-scaffold3774-augustus-gene-2.38, maker-scaffold3780-augustus-gene-1.34
